A KEGG organism pathway
Organism: Geoglobus acetivorans (Prokaryotes > Archaea > Methanobacteriota > Geoglobus)
Projected from a reference pathway through KEGG orthologs, so not all of it need apply to this organism.

[Reaction sequence 1 (genes listed for only part of it)]
1. Sulfate <=> Adenylyl sulfate. ATP + Sulfate <=> Diphosphate + Adenylyl sulfate (R00529, EC 2.7.7.4). Catalysed by sulfate adenylyltransferase: GACE_1097, GACE_1149.
2. Adenylyl sulfate => 3'-Phosphoadenylyl sulfate. ATP + Adenylyl sulfate <=> ADP + 3'-Phosphoadenylyl sulfate (R00509, EC 2.7.1.25). Catalysed by adenylylsulfate kinase: GACE_1146.
3. 3'-Phosphoadenylyl sulfate => Sulfite. Reaction R02021. No gene is listed for this step.
4. Sulfite <=> Hydrogen sulfide. Hydrogen sulfide + 3 NADP+ + 3 H2O <=> Sulfite + 3 NADPH + 3 H+ (R00858, EC 1.8.1.2). Catalysed by anaerobic sulfite reductase subunit C: GACE_1356. Alternatively: Hydrogen sulfide + 6 Oxidized ferredoxin + 3 H2O <=> Sulfite + 6 Reduced ferredoxin + 6 H+ (R00859, EC 1.8.7.1). Catalysed by sulfite reductase (ferredoxin): GACE_1093.

[Further reactions]
* Adenylyl sulfate <=> Sulfite. AMP + Sulfite + FAD <=> Adenylyl sulfate + FADH2 (R08553, EC 1.8.99.2). Catalysed by adenylylsulfate reductase, subunit A: GACE_1095; adenylylsulfate reductase, subunit B: GACE_1096.
* Sulfite <=> Hydrogen sulfide. Sulfite + 3 NADH + 3 H+ <=> Hydrogen sulfide + 3 NAD+ + 3 H2O (R10146). Catalysed by anaerobic sulfite reductase subunit C: GACE_1356.
* Hydrogen sulfide => Polysulfide. n Hydrogen sulfide + n Quinone <=> Polysulfide + n Hydroquinone (R10152, EC 1.8.5.4). Catalysed by sulfide:quinone oxidoreductase: GACE_0533.
* Tetrathionate => Thiosulfate. Tetrathionate + 2 e- <=> 2 Thiosulfate (R10150). Catalysed by tetrathionate reductase subunit B: GACE_1343.

Name of this pathway: Sulfur metabolism - Geoglobus acetivorans
KEGG pathway gac00920
Class: Metabolism > Energy metabolism

[Modules complete in this genome]
* Sulfur reduction, sulfur => sulfide (M00986)
